Reactions with no subsystem in Aeromicrobium sp. Leaf245 (part 1 of 3)
Subsystem of Aeromicrobium_sp__Leaf245_SEED_model (roschlec/phdproject), a genome-scale metabolic model of Aeromicrobium sp. Leaf245. It holds 379 reactions and 317 genes.

- H2O + N-Acyl-L-aspartate <-> L-Aspartate + Carboxylic acid in the cytosol_0. N-Acyl-L-aspartate amidohydrolase (EC 3.5.1.15), encoded by fig|1736306.4.peg.274.
- H2O + gly-asp-L <-> Glycine + L-Aspartate in the cytosol_0. aminopeptidase (EC 3.4.13.18), encoded by (fig|1736306.4.peg.3288 or fig|1736306.4.peg.2183 or fig|1736306.4.peg.2417) or fig|1736306.4.peg.2249 or fig|1736306.4.peg.1905 or fig|1736306.4.peg.772.
- H2O + Gly-Phe <-> Glycine + L-Phenylalanine in the cytosol_0. Gly-Phe aminopeptidase (EC 3.4.11.2), encoded by (fig|1736306.4.peg.3288 or fig|1736306.4.peg.2183 or fig|1736306.4.peg.2417) or fig|1736306.4.peg.2249 or fig|1736306.4.peg.1905 or fig|1736306.4.peg.772.
- H2O + L-alanylglycine <-> Glycine + L-Alanine in the cytosol_0. aminopeptidase (EC 3.4.13.18), encoded by (fig|1736306.4.peg.2417 or fig|1736306.4.peg.2183 or fig|1736306.4.peg.3288) or fig|1736306.4.peg.2249 or fig|1736306.4.peg.1905 or fig|1736306.4.peg.772.
- H2O + Gly-Tyr <-> Glycine + L-Tyrosine in the cytosol_0. Gly-Try aminopeptidase (EC 3.4.11.2), encoded by (fig|1736306.4.peg.2417 or fig|1736306.4.peg.2183 or fig|1736306.4.peg.3288) or fig|1736306.4.peg.2249 or fig|1736306.4.peg.1905 or fig|1736306.4.peg.772.
- H2O + Gly-Gln <-> Glycine + L-Glutamine in the cytosol_0. aminopeptidase (EC 3.4.13.18), encoded by (fig|1736306.4.peg.3288 or fig|1736306.4.peg.2183 or fig|1736306.4.peg.2417) or fig|1736306.4.peg.2249 or fig|1736306.4.peg.1905 or fig|1736306.4.peg.772.
- H2O + Gly-Cys <-> Glycine + L-Cysteine in the cytosol_0. Gly-Cys aminopeptidase (EC 3.4.11.2), encoded by (fig|1736306.4.peg.2417 or fig|1736306.4.peg.3288 or fig|1736306.4.peg.2183) or fig|1736306.4.peg.2249 or fig|1736306.4.peg.1905 or fig|1736306.4.peg.772.
- H2O + gly-glu-L <-> L-Glutamate + Glycine in the cytosol_0. methionyl aminopeptidase, encoded by (fig|1736306.4.peg.2417 or fig|1736306.4.peg.2183 or fig|1736306.4.peg.3288) or fig|1736306.4.peg.2249 or fig|1736306.4.peg.1905 or fig|1736306.4.peg.772.
- ATP + L-Glutamate + 10-Formyltetrahydrofolate -> ADP + Phosphate + H+ + 10-Formyl-THF-L-glutamate in the cytosol_0. 10-Formyltetrahydrofolate:L-glutamate ligase (ADP-forming) (EC 6.3.2.12, 6.3.2.17), encoded by fig|1736306.4.peg.2008 and fig|1736306.4.peg.2008.
- H2O + ala-L-glu-L <-> L-Glutamate + L-Alanine in the cytosol_0. methionyl aminopeptidase, encoded by (fig|1736306.4.peg.2183 or fig|1736306.4.peg.3288 or fig|1736306.4.peg.2417) or fig|1736306.4.peg.2249 or fig|1736306.4.peg.1905 or fig|1736306.4.peg.772.
- 2-Oxoglutarate + 4-Hydroxy-L-glutamate <-> L-Glutamate + 4-Hydroxy-2-oxoglutarate in the cytosol_0. 4-Hydroxy-L-glutamate:2-oxoglutarate aminotransferase (EC 2.6.1.23), encoded by fig|1736306.4.peg.2322 or fig|1736306.4.peg.599 or fig|1736306.4.peg.1530.
- L-Glutamate + H+ + L-3-Cyanoalanine -> H2O + CO2 + gamma-Glutamyl-3-aminopropiononitrile in the cytosol_0. gamma glutamyltranspeptidase family protein (EC 2.3.2.2), encoded by fig|1736306.4.peg.851 or fig|1736306.4.peg.2975.
- H2O + 2 ATP + 2 L-Glutamine + Hydrogenobyrinate <-> 2 ADP + PPi + 2 L-Glutamate + H+ + Hydrogenobyrinate diamide in the cytosol_0. Hydrogenobyrinate  <=> Hydrogenobyrinate a,c diamide, encoded by fig|1736306.4.peg.17.
- ATP + L-Glutamate + H+ <-> ADP + L-Glutamyl 1-phosphate in the cytosol_0. ATP:L-glutamate 1-phosphotransferase (EC 2.7.2.13), encoded by fig|1736306.4.peg.1821.
- 0.010648 Dianteisoheptadecanoylphosphatidylethanolamine + 0.135407 GTP + 0.00309647 Tetrahydrofolate + 0.219088 L-Glutamate + 0.0250106 core oligosaccharide lipid A + 0.0160207 TTP + 0.00309647 Fe2+ + 0.0160207 dGTP + 0.00309647 5-Methyltetrahydrofolate + 0.00309647 Cl- + 0.00309647 Zn2+ + 0.285438 L-Lysine + 0.0160207 dATP + 35.5403 H2O + 0.00309647 ACP + 0.184355 L-Proline + 0.010648 Phosphatidylglycerol dioctadecanoyl + 0.00309647 Siroheme + 0.352233 L-Valine + RNA transcription + 0.010648 Diisoheptadecanoylphosphatidylethanolamine + 0.0250106 Peptidoglycan polymer (n subunits) + 0.010648 phosphatidylethanolamine dioctadecanoyl + 0.50987 Glycine + 0.427934 L-Alanine + 0.00309647 Ubiquinone-8 + 0.00309647 Pyridoxal phosphate + 0.00309647 CoA + 0.200831 L-Asparagine + 0.0761465 L-Cysteine + 0.010648 Dianteisoheptadecanoylphosphatidylglycerol + 0.0160207 dCTP + 0.00309647 Riboflavin + 0.00309647 Mn2+ + 0.375389 L-Leucine + 0.00309647 Ca2+ + 0.154519 L-Phenylalanine + 0.00309647 NADP + 0.241799 L-Isoleucine + 0.010648 Diisoheptadecanoylphosphatidylglycerol + 0.010648 Stearoylcardiolipin (B. subtilis) + 0.00309647 Co2+ + 0.00309647 fe3 + 0.179456 L-Serine + 0.120677 L-Tyrosine + DNA replication + 0.00309647 Menaquinone 8 + 0.010648 Isoheptadecanoylcardiolipin (B. subtilis) + 0.00309647 K+ + 0.010648 Anteisoheptadecanoylcardiolipin (B. subtilis) + 0.00309647 Heme + 0.00309647 Cu2+ + 0.0250106 Bactoprenyl diphosphate + 0.246697 L-Arginine + 0.00309647 NAD + 0.0792636 L-Histidine + 0.00309647 S-Adenosyl-L-methionine + 0.00309647 2-Demethylmenaquinone 8 + 0.00309647 10-Formyltetrahydrofolate + 0.00309647 Sulfate + 40.1102 ATP + 0.00309647 TPP + 0.00309647 FAD + 0.00309647 Putrescine + 0.0472019 L-Tryptophan + 0.0841036 CTP + 0.211073 L-Threonine + 0.00309647 Mg + 0.00309647 GSH + 0.0908319 UTP + 0.00309647 Calomide + 0.219088 L-Glutamine + 0.200831 L-Aspartate + 0.127801 L-Methionine + 0.00309647 Spermidine + Protein biosynthesis -> 39.9969 Phosphate + Biomass + 0.00309647 Cobinamide + 0.0250106 Peptidoglycan polymer (n-1 subunits) + 0.484601 PPi + 0.00309647 Dimethylbenzimidazole + 40 H+ + 40 ADP + 0.00309647 apo-ACP in the cytosol_0. GramNegativeBiomass auto biomass, no gene assigned.
- Prenol-45n teichoic acid-glucose substituted + Peptidoglycan polymer (n-1 subunits) <-> H+ + Undecaprenylphosphate + glycerol teichoic acid (n=45), linked, glucose substituted in the cytosol_0. Teichoic acid (glucose substituted) export (EC 3.6.3.40), encoded by unknown gene and fig|1736306.4.peg.379.
- Prenol-45n teichoic acid + Peptidoglycan polymer (n-1 subunits) <-> H+ + Undecaprenylphosphate + glycerol teichoic acid (n=45), linked, unsubstituted in the cytosol_0. Teichoic acid (unsubstituted) export (EC 3.6.3.40), encoded by fig|1736306.4.peg.379 and unknown gene.
- Prenol-45n teichoic acid-alanine substituted + Peptidoglycan polymer (n-1 subunits) <-> H+ + Undecaprenylphosphate + glycerol teichoic acid (n=45), linked, D-ala substituted in the cytosol_0. Teichoic acid (D-alanine substituted) export (EC 3.6.3.40), encoded by unknown gene and fig|1736306.4.peg.379.
- Undecaprenyl-diphospho-N-acetylmuramoyl--N-acetylglucosamine-L-ala-D-glu-meso-2-6-diaminopimeloyl-D-ala-D-ala + Peptidoglycan polymer (n-1 subunits) <-> Bactoprenyl diphosphate + Peptidoglycan polymer (n subunits) in the cytosol_0. Peptidoglycan subunit synthesis, encoded by fig|1736306.4.peg.3156 or fig|1736306.4.peg.1025.
- H2O + ala-L-Thr-L <-> L-Alanine + L-Threonine in the cytosol_0. methionyl aminopeptidase, encoded by (fig|1736306.4.peg.2183 or fig|1736306.4.peg.3288 or fig|1736306.4.peg.2417) or fig|1736306.4.peg.2249 or fig|1736306.4.peg.1905 or fig|1736306.4.peg.772.
- H2O + Ala-Gln <-> L-Alanine + L-Glutamine in the cytosol_0. aminopeptidase (EC 3.4.13.18), encoded by (fig|1736306.4.peg.2417 or fig|1736306.4.peg.2183 or fig|1736306.4.peg.3288) or fig|1736306.4.peg.2249 or fig|1736306.4.peg.1905 or fig|1736306.4.peg.772.
- H2O + ala-L-asp-L <-> L-Alanine + L-Aspartate in the cytosol_0. aminopeptidase (EC 3.4.13.18), encoded by (fig|1736306.4.peg.2183 or fig|1736306.4.peg.3288 or fig|1736306.4.peg.2417) or fig|1736306.4.peg.2249 or fig|1736306.4.peg.1905 or fig|1736306.4.peg.772.
- H2O + Ala-His <-> L-Alanine + L-Histidine in the cytosol_0. aminopeptidase (EC 3.4.13.18), encoded by (fig|1736306.4.peg.2183 or fig|1736306.4.peg.3288 or fig|1736306.4.peg.2417) or fig|1736306.4.peg.2249 or fig|1736306.4.peg.1905 or fig|1736306.4.peg.772.
- H2O + H+ + met-L-ala-L <-> L-Alanine + L-Methionine in the cytosol_0. methionyl aminopeptidase, encoded by (fig|1736306.4.peg.2417 or fig|1736306.4.peg.3288 or fig|1736306.4.peg.2183) or fig|1736306.4.peg.2249 or fig|1736306.4.peg.1905 or fig|1736306.4.peg.772.
- H2O + Gly-Met <-> Glycine + L-Methionine in the cytosol_0. aminopeptidase (EC 3.4.13.18), encoded by (fig|1736306.4.peg.3288 or fig|1736306.4.peg.2183 or fig|1736306.4.peg.2417) or fig|1736306.4.peg.2249 or fig|1736306.4.peg.1905 or fig|1736306.4.peg.772.
- H2O + Gly-Leu <-> Glycine + L-Leucine in the cytosol_0. Gly-Leu aminopeptidase (EC 3.4.11.2), encoded by (fig|1736306.4.peg.2417 or fig|1736306.4.peg.2183 or fig|1736306.4.peg.3288) or fig|1736306.4.peg.2249 or fig|1736306.4.peg.1905 or fig|1736306.4.peg.772.
- H2O + gly-asn-L <-> Glycine + L-Asparagine in the cytosol_0. methionyl aminopeptidase, encoded by (fig|1736306.4.peg.2183 or fig|1736306.4.peg.3288 or fig|1736306.4.peg.2417) or fig|1736306.4.peg.2249 or fig|1736306.4.peg.1905 or fig|1736306.4.peg.772.
- H2O + H+ + N(alpha)-Benzyloxycarbonyl-L-leucine <-> CO2 + L-Leucine + Phenylcarbinol in the cytosol_0. N(alpha)-Benzyloxycarbonyl-L-leucine urethanehydrolase (EC 3.5.1.64), encoded by fig|1736306.4.peg.1284 or fig|1736306.4.peg.2755.
- H2O + 2 NAD + L-Histidinol <-> 2 NADH + 3 H+ + L-Histidine in the cytosol_0. L-Histidinol:NAD+ oxidoreductase (EC 1.1.1.23), encoded by fig|1736306.4.peg.3098 or fig|1736306.4.peg.2333.
- ATP + L-Tyrosine + L-Cysteine + 1-deoxy-D-xylulose5-phosphate -> H2O + CO2 + PPi + AMP + L-Alanine + 2 H+ + 4-Methyl-5--2-phosphoethyl-thiazole + 4-Hydroxy-benzylalcohol in the cytosol_0. thiazole phosphate synthesis, encoded by unknown genes and fig|1736306.4.peg.1292 and unknown gene and (fig|1736306.4.peg.1506 or fig|1736306.4.peg.1504) and unknown gene.
- Succinate + H+ + Cystathionine <-> L-Cysteine + O-Succinyl-L-homoserine in the cytosol_0. O-Succinyl-L-homoserine succinate-lyase (adding cysteine) (EC 2.5.1.48), encoded by fig|1736306.4.peg.2139.
- O2 + L-Phenylalanine + Tetrahydrobiopterin -> L-Tyrosine + 4a-Hydroxytetrahydrobiopterin in the cytosol_0. L phenylalanine tetrahydrobiopterin oxygen oxidoreductase4 hydroxylating (EC 1.14.16.1), encoded by fig|1736306.4.peg.3118.
- 4a-Hydroxytetrahydrobiopterin <-> H2O + Dihydrobiopterin in the cytosol_0. 4a-hydroxytetrahydrobiopterin hydro-lyase (EC 4.2.1.96), encoded by fig|1736306.4.peg.292.
- H2O + Amide <-> NH3 + Carboxylic acid in the cytosol_0. rxn07056 (EC 3.5.1.1, 3.5.1.12, 3.5.1.19), encoded by fig|1736306.4.peg.2593.
- ATP + CoA + fa6 -> PPi + AMP + fa6coa in the cytosol_0. FACOAL160(ISO) (EC 6.2.1.3), encoded by fig|1736306.4.peg.2869 or fig|1736306.4.peg.2082 or fig|1736306.4.peg.667 or fig|1736306.4.peg.1038 or fig|1736306.4.peg.3083 or fig|1736306.4.peg.2387 or fig|1736306.4.peg.136 or fig|1736306.4.peg.587 or fig|1736306.4.peg.1226 or fig|1736306.4.peg.944 or fig|1736306.4.peg.3075.
- fa6coa + 1-isohexadecanoyl-sn-glycerol 3-phosphate -> CoA + H+ + 1,2-diisohexadecanoyl-sn-glycerol 3-phosphate in the cytosol_0. isohexadecanoyl-1-acylglycerol-3-phosphate O-acyltransferase (EC 2.3.1.51), encoded by fig|1736306.4.peg.2137 or fig|1736306.4.peg.965 or fig|1736306.4.peg.1239 or fig|1736306.4.peg.2285 or fig|1736306.4.peg.51.
- CTP + 1,2-diisohexadecanoyl-sn-glycerol 3-phosphate <-> PPi + H+ + CDP-1,2-diisohexadecanoylglycerol in the cytosol_0. isohexadecanoyl-phosphatidate cytidylyltransferase (EC 2.7.7.41), encoded by fig|1736306.4.peg.1593 or fig|1736306.4.peg.2651.
- Glycerol-3-phosphate + CDP-1,2-diisohexadecanoylglycerol <-> CMP + Diisohexadecanoylphosphatidylglycerophosphate in the cytosol_0. isohexadecanoyl-CDPdiacylglycerol:sn-glycerol-3-phosphate 3-phosphatidyltransferase (EC 2.7.8.5), encoded by fig|1736306.4.peg.1945 or fig|1736306.4.peg.1209 or fig|1736306.4.peg.1651.
- 24 CDPglycerol + Diglucosyl-1,2 diisohexadecanoylglycerol <-> 24 CMP + 24 H+ + Isohexadecanoyllipoteichoic acid (n=24), linked, unsubstituted in the cytosol_0. isohexadecanoyl-lipoteichoic acid synthesis (n=24), linked, unsubstituted (EC 2.7.8.12), encoded by fig|1736306.4.peg.589 or fig|1736306.4.peg.2930.
- 24 UDP-N-acetylglucosamine + Isohexadecanoyllipoteichoic acid (n=24), linked, unsubstituted <-> 24 UDP + Isohexadecanoyllipoteichoic acid (n=24), linked, N-acetyl-D-glucosamine in the cytosol_0. isohexadecanoyl-lipoteichoic acid synthesis (n=24), linked, N-acetylglucosamine substituted (EC 2.7.8.-), encoded by fig|1736306.4.peg.1444.
- Citrate <-> Isocitrate in the cytosol_0. citrate hydroxymutase (EC 4.2.1.3), encoded by unknown genes and fig|1736306.4.peg.1784.
- NAD + (S,S)-2,3-Butanediol <-> NADH + H+ + (S)-Acetoin in the cytosol_0. (S,S)-Butane-2,3-diol:NAD+ oxidoreductase, encoded by fig|1736306.4.peg.7.
- -> DNA replication in the cytosol_0. DNA replication, encoded by unknown gene and fig|1736306.4.peg.2659 and fig|1736306.4.peg.2158 and unknown gene and fig|1736306.4.peg.2665 and fig|1736306.4.peg.1511 and fig|1736306.4.peg.3173 and fig|1736306.4.peg.638 and fig|1736306.4.peg.2693 and fig|1736306.4.peg.2075 and fig|1736306.4.peg.1883 and fig|1736306.4.peg.1243 and (fig|1736306.4.peg.448 or fig|1736306.4.peg.1073) and fig|1736306.4.peg.1761 and fig|1736306.4.peg.1244 and fig|1736306.4.peg.1756 and fig|1736306.4.peg.2660 and unknown gene and (fig|1736306.4.peg.2329 or fig|1736306.4.peg.1497) and fig|1736306.4.peg.2666 and fig|1736306.4.peg.1551 and fig|1736306.4.peg.556 and fig|1736306.4.peg.640.
- ATP + Guanidinoethyl methyl phosphate <-> ADP + H+ + N'-Phosphoguanidinoethyl methyl phosphate in the cytosol_0. ATP:guanidinoethyyl-methyl-phosphate phosphotransferase (EC 2.7.3.7), encoded by fig|1736306.4.peg.734.
- H2O + ATP + GTP + Sulfate <-> Phosphate + PPi + GDP + H+ + APS in the cytosol_0. Sulfate adenyltransferase, encoded by fig|1736306.4.peg.1191 and fig|1736306.4.peg.1190.
- APS + trdrd -> AMP + H+ + Sulfite + trdox in the cytosol_0. AMP sulfite thioredoxin disulfide oxidoreductaseadenosine 5 phosphosulfate forming (EC 1.8.4.10), encoded by fig|1736306.4.peg.1189 and fig|1736306.4.peg.1189.
- 3 H2O + H2S + 3 Oxidizedferredoxin <-> 6 H+ + Sulfite + 3 Reducedferredoxin in the cytosol_0. sulphite reductase (EC 1.8.7.1), encoded by fig|1736306.4.peg.1968.
- NADP + H+ + Reducedferredoxin <-> NADPH + Oxidizedferredoxin in the cytosol_0. Ferredoxin:NADP+ oxidoreductase (EC 1.18.1.2), encoded by fig|1736306.4.peg.2999 or fig|1736306.4.peg.3232 or fig|1736306.4.peg.1943.
- H2O + trdox + Peptide-L-methionine <-> trdrd + Peptide-L-methionine (R)-S-oxide in the cytosol_0. peptide-methionine:thioredoxin-disulfide S-oxidoreductase (EC 1.8.4.12), encoded by fig|1736306.4.peg.2411.
- H2O2 + trdrd -> 2 H2O + trdox in the cytosol_0. hydrogen peroxide reductase (thioredoxin) (EC 1.11.1.-), encoded by fig|1736306.4.peg.2675 or fig|1736306.4.peg.1735.
- Succinylbenzoyl-CoA -> CoA + 1-4-Dihydroxy-2-naphthoate in the cytosol_0. O-Succinylbenzoyl-CoA 1,4-dihydroxy-2-naphthoate-lyase (EC 4.1.3.36), encoded by fig|1736306.4.peg.175 or fig|1736306.4.peg.2829.
- ATP + H+ + ribose-5-phosphate <-> ADP + Ribose 1,5-bisphosphate in the cytosol_0. ATP:D-ribose-5-phosphate 1-phosphotransferase (EC 2.7.1.18), encoded by fig|1736306.4.peg.1765.
- H2O + 1-Acyl-sn-glycero-3-phosphoethanolamine hexadec-9-enoyl <-> H+ + Glycerophosphoethanolamine + hexadecenoate in the cytosol_0. Lysophospholipase L1 (2-acylglycerophosphoethanolamine, n-C16:1) (periplasm) (EC 3.1.1.5), encoded by fig|1736306.4.peg.3175.
- H2O + 2-Acyl-sn-glycero-3-phosphoethanolamine dodecanoyl <-> H+ + Glycerophosphoethanolamine + ddca in the cytosol_0. Lysophospholipase L2 (2-acylglycerophosphoethanolamine, n-C12:0) (EC 3.1.1.5), encoded by fig|1736306.4.peg.3175.
- H2O + L-2-Lysophosphatidylethanolamine <-> H+ + Glycerophosphoethanolamine + octadecenoate in the cytosol_0. Lysophospholipase L1 (2-acylglycerophosphoethanolamine, n-C18:1) (periplasm) (EC 3.1.1.5), encoded by fig|1736306.4.peg.3175.
- H2O + 2-Acyl-sn-glycero-3-phosphoethanolamine (n-C16:0) <-> H+ + Palmitate + Glycerophosphoethanolamine in the cytosol_0. Lysophospholipase L2 (2-acylglycerophosphoethanolamine, n-C16:0) (EC 3.1.1.5), encoded by fig|1736306.4.peg.3175.
- H2O + 1-hexadecanoyl-sn-glycerol 3-phosphate <-> 2 H+ + Glycerol-3-phosphate + Palmitate in the cytosol_0. Lysophospholipase L1 (2-acylglycerophosphotidate, n-C16:0) (periplasm) (EC 3.1.1.5), encoded by fig|1736306.4.peg.3175.
- Glycerol-3-phosphate + CDP-1,2-diisopentadecanoylglycerol <-> CMP + Diisopentadecanoylphosphatidylglycerophosphate in the cytosol_0. isopentadecanoyl-CDPdiacylglycerol:sn-glycerol-3-phosphate 3-phosphatidyltransferase (EC 2.7.8.5), encoded by fig|1736306.4.peg.1209 or fig|1736306.4.peg.1945 or fig|1736306.4.peg.1651.
- H2O + 2-dodecanoyl-sn-glycerol 3-phosphate <-> 2 H+ + Glycerol-3-phosphate + ddca in the cytosol_0. Lysophospholipase L2 (2-acylglycerophosphotidate, n-C12:0) (EC 3.1.1.5), encoded by fig|1736306.4.peg.3175.
- H2O + 1-dodecanoyl-sn-glycerol 3-phosphate <-> H+ + Glycerol-3-phosphate + ddca in the cytosol_0. Lysophospholipase L1 (2-acylglycerophosphotidate, n-C12:0) (periplasm) (EC 3.1.1.5), encoded by fig|1736306.4.peg.3175.
- H2O + 2-octadec-11-enoyl-sn-glycerol 3-phosphate <-> 2 H+ + Glycerol-3-phosphate + octadecenoate in the cytosol_0. Lysophospholipase L2 (2-acylglycerophosphotidate, n-C18:1) (EC 3.1.1.5), encoded by fig|1736306.4.peg.3175.
- H2O + 1-octadec-11-enoyl-sn-glycerol 3-phosphate <-> 2 H+ + Glycerol-3-phosphate + octadecenoate in the cytosol_0. Lysophospholipase L1 (2-acylglycerophosphotidate, n-C18:1) (periplasm) (EC 3.1.1.5), encoded by fig|1736306.4.peg.3175.
- Glycerol-3-phosphate + CDP-1,2-dianteisopentadecanoylglycerol <-> CMP + Dianteisopentadecanoylphosphatidylglycerophosphate in the cytosol_0. anteisopentadecanoyl-CDPdiacylglycerol:sn-glycerol-3-phosphate 3-phosphatidyltransferase (EC 2.7.8.5), encoded by fig|1736306.4.peg.1651 or fig|1736306.4.peg.1945 or fig|1736306.4.peg.1209.
- Glycerol-3-phosphate + CDP-1,2-dihexadecanoylglycerol <-> CMP + Phosphatidylglycerophosphate dihexadecanoyl in the cytosol_0. Phosphatidylglycerol synthase (n-C16:0) (EC 2.7.8.5), encoded by fig|1736306.4.peg.1945 or fig|1736306.4.peg.1209 or fig|1736306.4.peg.1651.
- Glycerol-3-phosphate + CDP-1,2-dioctadec-11-enoylglycerol <-> CMP + Phosphatidylglycerophosphate dioctadec-11-enoyl in the cytosol_0. Phosphatidylglycerol synthase (n-C18:1) (EC 2.7.8.5), encoded by fig|1736306.4.peg.1651 or fig|1736306.4.peg.1945 or fig|1736306.4.peg.1209.
- H2O + 2-octadecanoyl-sn-glycerol 3-phosphate <-> 2 H+ + Glycerol-3-phosphate + ocdca in the cytosol_0. Lysophospholipase L2 (2-acylglycerophosphotidate, n-C18:0) (EC 3.1.1.5), encoded by fig|1736306.4.peg.3175.
- Glycerol-3-phosphate + Q <-> Glycerone-phosphate + QH2 in the cytosol_0. sn-glycerol 3-phosphate:ubiquinone oxidoreductase (EC 1.1.5.3), encoded by fig|1736306.4.peg.807.
- Glycerol-3-phosphate + Chinone <-> Glycerone-phosphate + Quinol in the cytosol_0. sn-glycerol 3-phosphate:quinone oxidoreductase (EC 1.1.5.3), encoded by fig|1736306.4.peg.807.
- H2O + Glycerone-phosphate -> Phosphate + Glycerone in the cytosol_0. Glycerone phosphate phosphohydrolase (alkaline optimum) (EC 3.1.3.1, 3.1.3.2), encoded by fig|1736306.4.peg.1977.
- H2O + 1-octadecanoyl-sn-glycerol 3-phosphate <-> H+ + Glycerol-3-phosphate + ocdca in the cytosol_0. Lysophospholipase L1 (2-acylglycerophosphotidate, n-C18:0) (periplasm) (EC 3.1.1.5), encoded by fig|1736306.4.peg.3175.
- H2O + 2-hexadec-9-enoyl-sn-glycerol 3-phosphate <-> 2 H+ + Glycerol-3-phosphate + hexadecenoate in the cytosol_0. Lysophospholipase L2 (2-acylglycerophosphotidate, n-C16:1) (EC 3.1.1.5), encoded by fig|1736306.4.peg.3175.
- Glycerol-3-phosphate + CDP-1,2-dioctadecanoylglycerol <-> CMP + Phosphatidylglycerophosphate dioctadecanoyl in the cytosol_0. Phosphatidylglycerol synthase (n-C18:0) (EC 2.7.8.5), encoded by fig|1736306.4.peg.1945 or fig|1736306.4.peg.1209 or fig|1736306.4.peg.1651.
- Phosphatidylglycerophosphate dioctadecanoyl + H2O -> Phosphatidylglycerol dioctadecanoyl + H+ + Phosphate in the cytosol_0. phosphatidylglycerol phosphate phosphatase (n-C18:0) (EC 3.1.3.27), encoded by unknown gene.
- 2 Phosphatidylglycerol dioctadecanoyl <-> Glycerol + Stearoylcardiolipin (B. subtilis) in the cytosol_0. stearoyl-cardiolipin synthase, encoded by fig|1736306.4.peg.1623.
- 2 Diisoheptadecanoylphosphatidylglycerol <-> Glycerol + Isoheptadecanoylcardiolipin (B. subtilis) in the cytosol_0. isoheptadecanoyl-cardiolipin synthase, encoded by fig|1736306.4.peg.1623.
- 2 Dianteisoheptadecanoylphosphatidylglycerol <-> Glycerol + Anteisoheptadecanoylcardiolipin (B. subtilis) in the cytosol_0. anteisoheptadecanoyl-cardiolipin synthase, encoded by fig|1736306.4.peg.1623.
- 2 Phosphatidylglycerol ditetradecanoyl <-> Glycerol + Myristoylcardiolipin (B. subtilis) in the cytosol_0. myristoyl-cardiolipin synthase, encoded by fig|1736306.4.peg.1623.
- 2 Diisohexadecanoylphosphatidylglycerol <-> Glycerol + Isohexadecanoylcardiolipin (B. subtilis) in the cytosol_0. isohexadecanoyl-cardiolipin synthase, encoded by fig|1736306.4.peg.1623.
- 2 Diisopentadecanoylphosphatidylglycerol <-> Glycerol + Isopentadecanoylcardiolipin (B. subtilis) in the cytosol_0. isopentadecanoyl-cardiolipin synthase, encoded by fig|1736306.4.peg.1623.
- 2 Phosphatidylglycerol dihexadecanoyl <-> Glycerol + Palmitoylcardiolipin (B. subtilis) in the cytosol_0. palmitoyl-cardiolipin synthase, encoded by fig|1736306.4.peg.1623.
- 2 Diisotetradecanoylphosphatidylglycerol <-> Glycerol + Isotetradecanoylcardiolipin (B. subtilis) in the cytosol_0. isotetradecanoyl-cardiolipin synthase, encoded by fig|1736306.4.peg.1623.
- 2 Dianteisopentadecanoylphosphatidylglycerol <-> Glycerol + Anteisopentadecanoylcardiolipin (B. subtilis) in the cytosol_0. anteisopentadecanoyl-cardiolipin synthase, encoded by fig|1736306.4.peg.1623.
- H2O + 2-hexadecanoyl-sn-glycerol 3-phosphate <-> 2 H+ + Glycerol-3-phosphate + Palmitate in the cytosol_0. Lysophospholipase L2 (2-acylglycerophosphotidate, n-C16:0) (EC 3.1.1.5), encoded by fig|1736306.4.peg.3175.
- Glycerol-3-phosphate + CDP-1,2-ditetradec-7-enoylglycerol <-> CMP + Phosphatidylglycerophosphate ditetradec-7-enoyl in the cytosol_0. Phosphatidylglycerol synthase (n-C14:1) (EC 2.7.8.5), encoded by fig|1736306.4.peg.1651 or fig|1736306.4.peg.1209 or fig|1736306.4.peg.1945.
- H2O + 2-tetradecanoyl-sn-glycerol 3-phosphate <-> 2 H+ + Glycerol-3-phosphate + Myristic acid in the cytosol_0. Lysophospholipase L2 (2-acylglycerophosphotidate, n-C14:0) (EC 3.1.1.5), encoded by fig|1736306.4.peg.3175.
- Glycerol-3-phosphate + CDP-1,2-dianteisoheptadecanoylglycerol <-> CMP + Dianteisoheptadecanoylphosphatidylglycerophosphate in the cytosol_0. anteisoheptadecanoyl-CDPdiacylglycerol:sn-glycerol-3-phosphate 3-phosphatidyltransferase (EC 2.7.8.5), encoded by fig|1736306.4.peg.1945 or fig|1736306.4.peg.1209 or fig|1736306.4.peg.1651.
- H2O + Dianteisoheptadecanoylphosphatidylglycerophosphate -> Dianteisoheptadecanoylphosphatidylglycerol + H+ + Phosphate in the cytosol_0. anteisoheptadecanoyl-Phosphatidylglycerophosphate phosphohydrolase (EC 3.1.3.27), encoded by unknown gene.
- Glycerol-3-phosphate + CDP-1,2-ditetradecanoylglycerol <-> CMP + Phosphatidylglycerophosphate ditetradecanoyl in the cytosol_0. Phosphatidylglycerol synthase (n-C14:0) (EC 2.7.8.5), encoded by fig|1736306.4.peg.1651 or fig|1736306.4.peg.1945 or fig|1736306.4.peg.1209.
- Glycerol-3-phosphate + CDP-1,2-diisoheptadecanoylglycerol <-> CMP + Diisoheptadecanoylphosphatidylglycerophosphate in the cytosol_0. isoheptadecanoyl-CDPdiacylglycerol:sn-glycerol-3-phosphate 3-phosphatidyltransferase (EC 2.7.8.5), encoded by fig|1736306.4.peg.1651 or fig|1736306.4.peg.1945 or fig|1736306.4.peg.1209.
- H2O + Diisoheptadecanoylphosphatidylglycerophosphate -> Diisoheptadecanoylphosphatidylglycerol + H+ + Phosphate in the cytosol_0. isoheptadecanoyl-Phosphatidylglycerophosphate phosphohydrolase (EC 3.1.3.27), encoded by unknown gene.
- H2O + 1-hexadec-9-enoyl-sn-glycerol 3-phosphate <-> 2 H+ + Glycerol-3-phosphate + hexadecenoate in the cytosol_0. Lysophospholipase L1 (2-acylglycerophosphotidate, n-C16:1) (periplasm) (EC 3.1.1.5), encoded by fig|1736306.4.peg.3175.
- Glycerol-3-phosphate + CDP-1,2-diisotetradecanoylglycerol <-> CMP + Diisotetradecanoylphosphatidylglycerophosphate in the cytosol_0. isotetradecanoyl-CDPdiacylglycerol:sn-glycerol-3-phosphate 3-phosphatidyltransferase (EC 2.7.8.5), encoded by fig|1736306.4.peg.1651 or fig|1736306.4.peg.1945 or fig|1736306.4.peg.1209.
- H2O + 1-tetradecanoyl-sn-glycerol 3-phosphate <-> H+ + Glycerol-3-phosphate + Myristic acid in the cytosol_0. Lysophospholipase L1 (2-acylglycerophosphotidate, n-C14:0) (periplasm) (EC 3.1.1.5), encoded by fig|1736306.4.peg.3175.
- Glycerol-3-phosphate + CDP-1,2-didodecanoylglycerol <-> CMP + Phosphatidylglycerophosphate didodecanoyl in the cytosol_0. Phosphatidylglycerol synthase (n-C12:0) (EC 2.7.8.5), encoded by fig|1736306.4.peg.1209 or fig|1736306.4.peg.1945 or fig|1736306.4.peg.1651.
- Glycerol-3-phosphate + CDP-1,2-dihexadec-9-enoylglycerol <-> CMP + Phosphatidylglycerophosphate dihexadec-9-enoyl in the cytosol_0. Phosphatidylglycerol synthase (n-C16:1) (EC 2.7.8.5), encoded by fig|1736306.4.peg.1945 or fig|1736306.4.peg.1209 or fig|1736306.4.peg.1651.
- Glycerol-3-phosphate + fa11coa -> CoA + 1-isoheptadecanoyl-sn-glycerol 3-phosphate in the cytosol_0. isoheptadecanoyl-glycerol-3-phosphate O-acyltransferase (EC 2.3.1.15), encoded by unknown gene.
- fa11coa + 1-isoheptadecanoyl-sn-glycerol 3-phosphate -> CoA + H+ + 1,2-diisoheptadecanoyl-sn-glycerol 3-phosphate in the cytosol_0. isoheptadecanoyl-1-acylglycerol-3-phosphate O-acyltransferase (EC 2.3.1.51), encoded by fig|1736306.4.peg.2285 or fig|1736306.4.peg.51 or fig|1736306.4.peg.1239 or fig|1736306.4.peg.965 or fig|1736306.4.peg.2137.
- CTP + 1,2-diisoheptadecanoyl-sn-glycerol 3-phosphate <-> PPi + H+ + CDP-1,2-diisoheptadecanoylglycerol in the cytosol_0. isoheptadecanoyl-phosphatidate cytidylyltransferase (EC 2.7.7.41), encoded by fig|1736306.4.peg.1593 or fig|1736306.4.peg.2651.
- CDP-1,2-diisoheptadecanoylglycerol + L-Serine -> Diisoheptadecanoylphosphatidylserine + 2 H+ + CMP in the cytosol_0. isoheptadecanoyl-CDPdiacylglycerol-serine O-phosphatidyltransferase (EC 2.7.8.8), encoded by unknown gene.
- Diisoheptadecanoylphosphatidylserine + 2 H+ -> Diisoheptadecanoylphosphatidylethanolamine + CO2 in the cytosol_0. isoheptadecanoyl-phosphatidylserine decarboxylase (EC 4.1.1.65), encoded by unknown gene.
- fa12coa + Glycerol-3-phosphate -> 1-anteisoheptadecanoyl-sn-glycerol 3-phosphate + CoA in the cytosol_0. anteisoheptadecanoyl-glycerol-3-phosphate O-acyltransferase (EC 2.3.1.15), encoded by unknown gene.
- fa12coa + 1-anteisoheptadecanoyl-sn-glycerol 3-phosphate -> CoA + H+ + 1,2-dianteisoheptadecanoyl-sn-glycerol 3-phosphate in the cytosol_0. anteisoheptadecanoyl-1-acylglycerol-3-phosphate O-acyltransferase (EC 2.3.1.51), encoded by fig|1736306.4.peg.965 or fig|1736306.4.peg.2137 or fig|1736306.4.peg.1239 or fig|1736306.4.peg.51 or fig|1736306.4.peg.2285.
- CTP + 1,2-dianteisoheptadecanoyl-sn-glycerol 3-phosphate <-> PPi + H+ + CDP-1,2-dianteisoheptadecanoylglycerol in the cytosol_0. anteisoheptadecanoyl-phosphatidate cytidylyltransferase (EC 2.7.7.41), encoded by fig|1736306.4.peg.1593 or fig|1736306.4.peg.2651.
- CDP-1,2-dianteisoheptadecanoylglycerol + L-Serine -> Dianteisoheptadecanoylphosphatidylserine + 2 H+ + CMP in the cytosol_0. anteisoheptadecanoyl-CDPdiacylglycerol-serine O-phosphatidyltransferase (EC 2.7.8.8), encoded by unknown gene.
- 2 H+ + Dianteisoheptadecanoylphosphatidylserine -> CO2 + Dianteisoheptadecanoylphosphatidylethanolamine in the cytosol_0. anteisoheptadecanoyl-phosphatidylserine decarboxylase (EC 4.1.1.65), encoded by unknown gene.
- H2O + 2-Acyl-sn-glycero-3-phosphoethanolamine tetradecanoyl <-> H+ + Glycerophosphoethanolamine + Myristic acid in the cytosol_0. Lysophospholipase L2 (2-acylglycerophosphoethanolamine, n-C14:0) (EC 3.1.1.5), encoded by fig|1736306.4.peg.3175.
- H2O + 2-Acyl-sn-glycero-3-phosphoethanolamine octadec-11-enoyl <-> H+ + Glycerophosphoethanolamine + octadecenoate in the cytosol_0. Lysophospholipase L2 (2-acylglycerophosphoethanolamine, n-C18:1) (EC 3.1.1.5), encoded by fig|1736306.4.peg.3175.
- H2O + 2-Acyl-sn-glycero-3-phosphoethanolamine (n-C18:0) <-> H+ + Glycerophosphoethanolamine + ocdca in the cytosol_0. Lysophospholipase L2 (2-acylglycerophosphoethanolamine, n-C18:0) (EC 3.1.1.5), encoded by fig|1736306.4.peg.3175.
- H2O + 1-Acyl-sn-glycero-3-phosphoethanolamine tetradecanoyl <-> H+ + Glycerophosphoethanolamine + Myristic acid in the cytosol_0. Lysophospholipase L1 (2-acylglycerophosphoethanolamine, n-C14:0) (periplasm) (EC 3.1.1.5), encoded by fig|1736306.4.peg.3175.
- H2O + 1-Acyl-sn-glycero-3-phosphoethanolamine dodecanoyl <-> H+ + Glycerophosphoethanolamine + ddca in the cytosol_0. Lysophospholipase L1 (2-acylglycerophosphoethanolamine, n-C12:0) (periplasm) (EC 3.1.1.5), encoded by fig|1736306.4.peg.3175.
- H2O + 1-Acyl-sn-glycero-3-phosphoethanolamine hexadecanoyl <-> H+ + Palmitate + Glycerophosphoethanolamine in the cytosol_0. Lysophospholipase L1 (2-acylglycerophosphoethanolamine, n-C16:0) (periplasm) (EC 3.1.1.5), encoded by fig|1736306.4.peg.3175.
- H2O + 1-Acyl-sn-glycero-3-phosphoglycerol hexadecanoyl <-> H+ + Palmitate + Glycerophosphoglycerol in the cytosol_0. Lysophospholipase L1 (2-acylglycerophosphoglycerol, n-C16:0) (periplasm) (EC 3.1.1.5), encoded by fig|1736306.4.peg.3175.
- H2O + 2-Acyl-sn-glycero-3-phosphoglycerol hexadecanoyl <-> H+ + Palmitate + Glycerophosphoglycerol in the cytosol_0. Lysophospholipase L2 (2-acylglycerophosphoglycerol, n-C16:0) (EC 3.1.1.5), encoded by fig|1736306.4.peg.3175.
- H2O + Glycerophosphoglycerol -> H+ + Glycerol-3-phosphate + Glycerol in the cytosol_0. Glycerophosphodiester phosphodiesterase (Glycerophosphoglycerol) (EC 3.1.4.46), encoded by fig|1736306.4.peg.2820 or fig|1736306.4.peg.2030 or fig|1736306.4.peg.1156 or fig|1736306.4.peg.569.
- H2O + 1-Acyl-sn-glycero-3-phosphoglycerol hexadec-9-enoyl <-> H+ + Glycerophosphoglycerol + hexadecenoate in the cytosol_0. Lysophospholipase L1 (2-acylglycerophosphoglycerol, n-C16:1) (periplasm) (EC 3.1.1.5), encoded by fig|1736306.4.peg.3175.
- H2O + 2-Acyl-sn-glycero-3-phosphoglycerol dodecanoyl <-> H+ + ddca + Glycerophosphoglycerol in the cytosol_0. Lysophospholipase L2 (2-acylglycerophosphoglycerol, n-C12:0) (EC 3.1.1.5), encoded by fig|1736306.4.peg.3175.
- H2O + 1-Acyl-sn-glycero-3-phosphoglycerol dodecanoyl <-> H+ + ddca + Glycerophosphoglycerol in the cytosol_0. Lysophospholipase L1 (2-acylglycerophosphoglycerol, n-C12:0) (periplasm) (EC 3.1.1.5), encoded by fig|1736306.4.peg.3175.
- H2O + 1-Acyl-sn-glycero-3-phosphoglycerol octadecanoyl <-> H+ + ocdca + Glycerophosphoglycerol in the cytosol_0. Lysophospholipase L1 (2-acylglycerophosphoglycerol, n-C18:0) (periplasm) (EC 3.1.1.5), encoded by fig|1736306.4.peg.3175.
- H2O + 2-Acyl-sn-glycero-3-phosphoglycerol octadecanoyl <-> H+ + ocdca + Glycerophosphoglycerol in the cytosol_0. Lysophospholipase L2 (2-acylglycerophosphoglycerol, n-C18:0) (EC 3.1.1.5), encoded by fig|1736306.4.peg.3175.
- ocdca + 2-Acyl-sn-glycero-3-phosphoethanolamine (n-C18:0) + H+ -> H2O + phosphatidylethanolamine dioctadecanoyl in the cytosol_0. Phospholipase A1 (phosphatidylethanolamine, n-C18:0) (periplasm) (EC 3.1.1.32), encoded by unknown gene.
- H2O + 1-Acyl-sn-glycero-3-phosphoglycerol tetradec-7-enoyl <-> H+ + Glycerophosphoglycerol + tetradecenoate in the cytosol_0. Lysophospholipase L1 (2-acylglycerophosphoglycerol, n-C14:1) (periplasm) (EC 3.1.1.5), encoded by fig|1736306.4.peg.3175.
- H2O + 2-Acyl-sn-glycero-3-phosphoglycerol tetradecanoyl <-> H+ + Glycerophosphoglycerol + Myristic acid in the cytosol_0. Lysophospholipase L2 (2-acylglycerophosphoglycerol, n-C14:0) (EC 3.1.1.5), encoded by fig|1736306.4.peg.3175.
- H2O + 2-Acyl-sn-glycero-3-phosphoglycerol octadec-11-enoyl <-> H+ + Glycerophosphoglycerol + octadecenoate in the cytosol_0. Lysophospholipase L2 (2-acylglycerophosphoglycerol, n-C18:1) (EC 3.1.1.5), encoded by fig|1736306.4.peg.3175.
- H2O + 1-Acyl-sn-glycero-3-phosphoglycerol tetradecanoyl <-> H+ + Glycerophosphoglycerol + Myristic acid in the cytosol_0. Lysophospholipase L1 (2-acylglycerophosphoglycerol, n-C14:0) (periplasm) (EC 3.1.1.5), encoded by fig|1736306.4.peg.3175.